Pathway: Monobactam biosynthesis - Oscillibacter valericigenes
KEGG pathway ova00261
Organism: Oscillibacter valericigenes (Prokaryotes > Bacteria > Clostridia > Oscillibacter)
Genes are placed on KEGG's reference pathway by orthology. The organism may not use every step.
Class: Metabolism > Biosynthesis of other secondary metabolites

Monobactams are beta-lactam antibiotics containing a monocyclic beta-lactam nucleus, which is structurally different from penicillin and cephalosporin core structures with another fused ring. This diagram shows biosynthesis of nocardicin A, a naturally occurring monobactam, via the pentapeptide formed by condensation of L-4-hydroxyphenylglycine (L-pHPG), L-arginine and L-serine. Other naturally occurring monobactams are also shown but the biosynthetic pathway is not yet fully characterized. Sulfazecin and other 3-aminomonobactamic acid derivatives are derived from serine or threonine, and tabtoxinine-beta-lactam is a phytotoxin. Aztreonam, a synthetic monobactam originally isolated as SQ 26,180 from Chromobacterium violaceum, is the first clinically used monobactam.

## Reactions
- L-Aspartate => 4-Phospho-L-aspartate. ATP + L-Aspartate <=> ADP + 4-Phospho-L-aspartate (R00480, EC 2.7.2.4). Catalysed by aspartate kinase: ask (OBV_21550).
- Pyruvate + L-Aspartate 4-semialdehyde => (2S,4S)-4-Hydroxy-2,3,4,5-tetrahydrodipicolinate. L-Aspartate 4-semialdehyde + Pyruvate <=> (2S,4S)-4-Hydroxy-2,3,4,5-tetrahydrodipicolinate + H2O (R10147, EC 4.3.3.7). Catalysed by 4-hydroxy-tetrahydrodipicolinate synthase: dapA (OBV_05270), dapA (OBV_34530).
- (2S,4S)-4-Hydroxy-2,3,4,5-tetrahydrodipicolinate => 2,3,4,5-Tetrahydrodipicolinate. 2,3,4,5-Tetrahydrodipicolinate + NAD+ + H2O <=> (2S,4S)-4-Hydroxy-2,3,4,5-tetrahydrodipicolinate + NADH + H+ (R04198, EC 1.17.1.8). Catalysed by 4-hydroxy-tetrahydrodipicolinate reductase: dapB (OBV_05260).
- (2S,4S)-4-Hydroxy-2,3,4,5-tetrahydrodipicolinate => 2,3,4,5-Tetrahydrodipicolinate. 2,3,4,5-Tetrahydrodipicolinate + NADP+ + H2O <=> (2S,4S)-4-Hydroxy-2,3,4,5-tetrahydrodipicolinate + NADPH + H+ (R04199, EC 1.17.1.8). Catalysed by 4-hydroxy-tetrahydrodipicolinate reductase: dapB.

## Other genes on the map
- asd (OBV_22250): aspartate-semialdehyde dehydrogenase [K00133; EC 1.2.1.11]
